Organism: Janthinobacterium svalbardense. Proteins placed by automatic annotation (unreviewed entries).

Sub-pathway: XMP from IMP
Step 1 of 1: IMP dehydrogenase (EC 1.1.1.205). Genes: guaB (CNX70_13675, A0A290WW34)
  IMP + NAD(+) + H2O = XMP + NADH + H(+) [RHEA:11708]

Pathway: XMP biosynthesis via de novo pathway (purine metabolism) in Janthinobacterium svalbardense.
